Na+-translocating NADH dehydrogenase in Halomicronema hongdechloris C2206

Genome GCF_002075285.3 (Cyanobacteriota); 1 of 7 orthologous groups present.

- NqrB, Na+-transporting NADH:ubiquinone oxidoreductase, subunit NqrB (COG1805; EC 7.2.1.1): XM38_RS19135 (WP_256995683.1, 284 aa)
Not found in this genome: NqrA (COG1726), NqrC (COG2869), NqrD (COG1347), NqrE (COG2209), NqrF (COG2871), NqrM (COG2991)
